MapMan bin: Amino acid metabolism > biosynthesis > pyruvate family > pyruvate-derived amino acids > leucine > isopropylmalate isomerase heterodimer > large subunit
Species: Oryza sativa ssp. indica
Database: MapMan bin assignment (PLAZA 5.0)
Identifier: 4.1.3.2.5.2.1
Parent bin: Amino acid metabolism > biosynthesis > pyruvate family > pyruvate-derived amino acids > leucine > isopropylmalate isomerase heterodimer

Genes assigned to this bin (1):
- OsR498G0202878000.01
